IMP biosynthesis via salvage pathway in Angomonas deanei

Class: Purine metabolism. Proteins placed by automatic annotation (unreviewed entries).

Sub-pathway: IMP from hypoxanthine
Step 1 of 1: hypoxanthine phosphoribosyltransferase (EC 2.4.2.8). Genes: ADEAN_000851800 (A0A7G2CR64)
  IMP + diphosphate = hypoxanthine + 5-phospho-alpha-D-ribose 1-diphosphate [RHEA:17973]

Not placed at a step:
Other members. Genes: ADEAN_000400300 (A0A7G2CBY6)
